CDP-diacylglycerol biosynthesis in Ficedula albicollis

Class: Phospholipid metabolism. Proteins placed by automatic annotation (unreviewed entries).

Sub-pathway: CDP-diacylglycerol from sn-glycerol 3-phosphate
Step 1 of 3: glycerol-3-phosphate 1-O-acyltransferase (EC 2.3.1.15). Genes: GPAM (U3JHW0)
  sn-glycerol 3-phosphate + an acyl-CoA = a 1-acyl-sn-glycero-3-phosphate + CoA [RHEA:15325]
  sn-glycerol 3-phosphate + hexadecanoyl-CoA = 1-hexadecanoyl-sn-glycero-3-phosphate + CoA [RHEA:35723]
  sn-glycerol 3-phosphate + (9Z)-octadecenoyl-CoA = 1-(9Z-octadecenoyl)-sn-glycero-3-phosphate + CoA [RHEA:37199]
  dodecanoyl-CoA + sn-glycerol 3-phosphate = 1-dodecanoyl-sn-glycerol 3-phosphate + CoA [RHEA:35727]
  (9Z,12Z)-octadecadienoyl-CoA + sn-glycerol 3-phosphate = 1-(9Z,12Z)-octadecadienoyl-sn-glycero-3-phosphate + CoA [RHEA:37203]
  sn-glycerol 3-phosphate + octadecanoyl-CoA = 1-octadecanoyl-sn-glycero-3-phosphate + CoA [RHEA:37195]
  1-acyl-sn-glycero-3-phospho-(1'-sn-glycerol) + an acyl-CoA = a 1,2-diacyl-sn-glycero-3-phospho-(1'-sn-glycerol) + CoA [RHEA:33203]
Step 3 of 3: phosphatidate cytidylyltransferase (EC 2.7.7.41). Genes: TAMM41 (U3JB55)
  a 1,2-diacyl-sn-glycero-3-phosphate + CTP + H(+) = a CDP-1,2-diacyl-sn-glycerol + diphosphate [RHEA:16229]
Step 3 of 3: phosphatidate cytidylyltransferase (EC 2.7.7.41). Genes: CDS2 (U3JBT5)
  a 1,2-diacyl-sn-glycero-3-phosphate + CTP + H(+) = a CDP-1,2-diacyl-sn-glycerol + diphosphate [RHEA:16229]
  1-hexadecanoyl-2-(5Z,8Z,11Z,14Z-eicosatetraenoyl)-sn-glycero-3-phosphate + CTP + H(+) = 1-hexadecanoyl-2-(5Z,8Z,11Z,14Z-eicosatetraenoyl)-sn-glycero-3-cytidine-5'-diphosphate + diphosphate [RHEA:45652]
  1-octadecanoyl-2-(4Z,7Z,10Z,13Z,16Z,19Z-docosahexaenoyl)-sn-glycero-3-phosphate + CTP + H(+) = 1-octadecanoyl-2-(4Z,7Z,10Z,13Z,16Z,19Z-docosahexaenoyl)-sn-glycero-3-cytidine-5'-diphosphate + diphosphate [RHEA:45668]
  1-octadecanoyl-2-(9Z-octadecenoyl)-sn-glycero-3-phosphate + CTP + H(+) = 1-octadecanoyl-2-(9Z-octadecenoyl)-sn-glycero-3-cytidine-5'-diphosphate + diphosphate [RHEA:45664]
  1,2-di-(9Z-octadecenoyl)-sn-glycero-3-phosphate + CTP + H(+) = 1,2-di-(9Z-octadecenoyl)-sn-glycero-3-cytidine-5'-diphosphate + diphosphate [RHEA:45676]
  1,2-di-(9Z,12Z-octadecadienoyl)-sn-glycero-3-phosphate + CTP + H(+) = 1,2-di-(9Z,12Z-octadecadienoyl)-sn-glycero-3-cytidine-5'-diphosphate + diphosphate [RHEA:45672]
  1,2-di-(5Z,8Z,11Z,14Z)-eicosatetraenoyl-sn-glycero-3-phosphate + CTP + H(+) = 1,2-di-(5Z,8Z,11Z,14Z-eicosatetraenoyl)-sn-glycero-3-cytidine-5'-diphosphate + diphosphate [RHEA:45656]
  1-octadecanoyl-2-(9Z,12Z-octadecadienoyl)-sn-glycero-3-phosphate + CTP + H(+) = 1-octadecanoyl-2-(9Z,12Z-octadecadienoyl)-sn-glycero-3-cytidine-5'-diphosphate + diphosphate [RHEA:45660]
  1-octadecanoyl-2-(5Z,8Z,11Z,14Z-eicosatetraenoyl)-sn-glycero-3-phosphate + CTP + H(+) = 1-octadecanoyl-2-(5Z,8Z,11Z,14Z-eicosatetraenoyl)-sn-glycero-3-cytidine-5'-diphosphate + diphosphate [RHEA:45648]
Step 3 of 3: phosphatidate cytidylyltransferase (EC 2.7.7.41). Genes: CDS1 (U3JS21)
  a 1,2-diacyl-sn-glycero-3-phosphate + CTP + H(+) = a CDP-1,2-diacyl-sn-glycerol + diphosphate [RHEA:16229]
  1-hexadecanoyl-2-(5Z,8Z,11Z,14Z-eicosatetraenoyl)-sn-glycero-3-phosphate + CTP + H(+) = 1-hexadecanoyl-2-(5Z,8Z,11Z,14Z-eicosatetraenoyl)-sn-glycero-3-cytidine-5'-diphosphate + diphosphate [RHEA:45652]
  1-octadecanoyl-2-(4Z,7Z,10Z,13Z,16Z,19Z-docosahexaenoyl)-sn-glycero-3-phosphate + CTP + H(+) = 1-octadecanoyl-2-(4Z,7Z,10Z,13Z,16Z,19Z-docosahexaenoyl)-sn-glycero-3-cytidine-5'-diphosphate + diphosphate [RHEA:45668]
  1,2-di-(9Z-octadecenoyl)-sn-glycero-3-phosphate + CTP + H(+) = 1,2-di-(9Z-octadecenoyl)-sn-glycero-3-cytidine-5'-diphosphate + diphosphate [RHEA:45676]
  1-octadecanoyl-2-(9Z,12Z-octadecadienoyl)-sn-glycero-3-phosphate + CTP + H(+) = 1-octadecanoyl-2-(9Z,12Z-octadecadienoyl)-sn-glycero-3-cytidine-5'-diphosphate + diphosphate [RHEA:45660]
  1-octadecanoyl-2-(9Z-octadecenoyl)-sn-glycero-3-phosphate + CTP + H(+) = 1-octadecanoyl-2-(9Z-octadecenoyl)-sn-glycero-3-cytidine-5'-diphosphate + diphosphate [RHEA:45664]
  1-octadecanoyl-2-(5Z,8Z,11Z,14Z-eicosatetraenoyl)-sn-glycero-3-phosphate + CTP + H(+) = 1-octadecanoyl-2-(5Z,8Z,11Z,14Z-eicosatetraenoyl)-sn-glycero-3-cytidine-5'-diphosphate + diphosphate [RHEA:45648]
  1,2-di-(5Z,8Z,11Z,14Z)-eicosatetraenoyl-sn-glycero-3-phosphate + CTP + H(+) = 1,2-di-(5Z,8Z,11Z,14Z-eicosatetraenoyl)-sn-glycero-3-cytidine-5'-diphosphate + diphosphate [RHEA:45656]
  1,2-di-(9Z,12Z-octadecadienoyl)-sn-glycero-3-phosphate + CTP + H(+) = 1,2-di-(9Z,12Z-octadecadienoyl)-sn-glycero-3-cytidine-5'-diphosphate + diphosphate [RHEA:45672]
